MapMan bin: Photosynthesis > photophosphorylation > photosystem II > photosynthetic acclimation > non-photochemical quenching (NPQ) > qE/qZ-type quenching > regulatory protein (NPQ7)
Species: Oryza sativa Japonica Group
Database: MapMan bin assignment (MapMan store resource 541)
Identifier: 1.1.1.5.3.1.8
Parent bin: Photosynthesis > photophosphorylation > photosystem II > photosynthetic acclimation > non-photochemical quenching (NPQ) > qE/qZ-type quenching

Genes assigned to this bin (1):
- LOC4346632 (ycf20-like protein)
